DTTP biosynthesis in Adhaeretor mobilis

Class: Pyrimidine metabolism. Proteins placed by automatic annotation (unreviewed entries).

Member: thymidylate synthase (EC 2.1.1.45). Genes: thyA (HG15A2_44000, A0A517N217)
  dUMP + (6R)-5,10-methylene-5,6,7,8-tetrahydrofolate = 7,8-dihydrofolate + dTMP [RHEA:12104]
